Biotin biosynthesis in Acidisarcina polymorpha SBC82

Genome GCF_003330725.1 (Acidobacteriota); 7 of 8 orthologous groups present.

- UbiE, Ubiquinone/menaquinone biosynthesis C-methylase UbiE/MenG (COG2226): ACPOL_RS00415 (WP_114205305.1, 258 aa), ACPOL_RS01220 (WP_161557124.1, 166 aa), ACPOL_RS02635 (WP_114205683.1, 277 aa), ACPOL_RS07180 (WP_114206449.1, 309 aa), ACPOL_RS07650 (WP_114206531.1, 259 aa), ACPOL_RS08670 (WP_114206698.1, 220 aa), ACPOL_RS09335 (WP_114206808.1, 247 aa), ACPOL_RS10110 (WP_161557282.1, 261 aa), ACPOL_RS13090 (WP_161557327.1, 242 aa), ACPOL_RS15045 (WP_114207775.1, 287 aa), ACPOL_RS17060 (WP_114208117.1, 279 aa), ACPOL_RS17070 (WP_114208119.1, 654 aa), ACPOL_RS17095 (WP_201758868.1, 269 aa), ACPOL_RS17115 (WP_236656842.1, 202 aa), ACPOL_RS18215 (WP_114208321.1, 316 aa), ACPOL_RS18925 (WP_114210919.1, 250 aa), ACPOL_RS19350 (WP_114208507.1, 275 aa), ACPOL_RS20865 (WP_114208765.1, 282 aa), ACPOL_RS23165 (WP_114209153.1, 233 aa), ACPOL_RS24885 (WP_236657006.1, 222 aa), ACPOL_RS27540 (WP_114209889.1, 213 aa), ACPOL_RS29170 (WP_114210284.1, 255 aa), ACPOL_RS29225 (WP_114210295.1, 289 aa), ACPOL_RS29440 (WP_114210329.1, 246 aa), ACPOL_RS34330 (WP_201759001.1, 180 aa)
- CypX, Cytochrome P450 (COG2124; EC 1.14.14.46): ACPOL_RS06325 (WP_236657274.1, 303 aa), ACPOL_RS06415 (WP_161557234.1, 446 aa), ACPOL_RS08450 (WP_236657323.1, 351 aa), ACPOL_RS14850 (WP_236657540.1, 443 aa), ACPOL_RS24900 (WP_114211041.1, 446 aa), ACPOL_RS25070 (WP_161557557.1, 415 aa), ACPOL_RS25115 (WP_236657014.1, 256 aa), ACPOL_RS25145 (WP_236657018.1, 465 aa), ACPOL_RS27295 (WP_114209848.1, 418 aa)
  a C2-C8-saturated long-chain fatty acyl-[ACP] + 2 reduced [flavodoxin] + 3 O2 = 6-carboxyhexanoyl-[ACP] + a fatty aldehyde + 2 oxidized [flavodoxin] + 3 H2O + 3 H(+)
- BioF, 7-keto-8-aminopelargonate synthetase (COG0156; EC 2.3.1.47): ACPOL_RS25680 (WP_201758957.1, 368 aa)
  6-carboxyhexanoyl-[ACP] + L-alanine + H(+) = (8S)-8-amino-7-oxononanoate + holo-[ACP] + CO2
- BioA, Adenosylmethionine-8-amino-7-oxononanoate aminotransferase (COG0161; EC 2.6.1.62): ACPOL_RS23080 (WP_114209140.1, 466 aa), ACPOL_RS25690 (WP_114209580.1, 425 aa)
  (8S)-8-amino-7-oxononanoate + S-adenosyl-L-methionine = S-adenosyl-4-methylsulfanyl-2-oxobutanoate + (7R,8S)-7,8-diammoniononanoate
- BioD, Dethiobiotin synthetase (COG0132; EC 6.3.3.3): ACPOL_RS25685 (WP_114209579.1, 212 aa)
  (7R,8S)-7,8-diammoniononanoate + CO2 + ATP = (4R,5S)-dethiobiotin + ADP + phosphate + 3 H(+)
- BioB, Biotin synthase (COG0502; EC 2.8.1.6): ACPOL_RS25675 (WP_236657031.1, 404 aa)
  (4R,5S)-dethiobiotin + (sulfur carrier)-SH + 2 reduced [2Fe-2S]-[ferredoxin] + 2 S-adenosyl-L-methionine = (sulfur carrier)-H + biotin + 2 5'-deoxyadenosine + 2 L-methionine + 2 oxidized [2Fe-2S]-[ferredoxin]
- BirA2, Biotin-protein ligase (COG0340; EC 6.3.4.15): ACPOL_RS27775 (WP_114209926.1, 271 aa)
  biotin + L-lysyl-[protein] + ATP = N(6)-biotinyl-L-lysyl-[protein] + AMP + diphosphate + H(+)
Not found in this genome: BioW (COG1424)
